AGORA2 Sporobacter termitidis DSM 10068: Valine, leucine, and isoleucine metabolism
Organism: Sporobacter termitidis DSM 10068
26 reactions and 25 genes.

1. (R)-2,3-Dihydroxy-3-methylpentanoate:NADP+ oxidoreductase (23DHMPO), EC 1.1.1.86
   (R)-2,3-Dihydroxy-3-methylpentanoate + NADP+ <=> (R)-3-Hydroxy-3-methyl-2-oxopentanoate + H+ + NADPH  (cytosol)
   Genes: BUB60_RS03495

2. (S)-2-Aceto-2-hydroxybutanoate isomerase (2AHBUTI), EC 1.1.1.86, 5.4.99.3
   (S)-2-Aceto-2-hydroxybutanoate <=> (R)-3-Hydroxy-3-methyl-2-oxopentanoate  (cytosol)
   Genes: BUB60_RS03495

3. 3-methylbutanoyl-CoA:enzyme N6-(dihydrolipoyl)lysine (3MEBCOADH), EC 2.3.1.168
   dihydrolipoamide + Isovaleryl-CoA <=> S-(2-Methylbutanoyl)-dihydrolipoamide + CoA  (cytosol)
   Genes: BUB60_RS07205

4. (S)-2-methylbutanoyl-CoA:enzyme N6-(dihydrolipoyl)lysine S-(2-methylbutanoyl)transferase (2MEBCOADH), EC 2.3.1.168
   2-methylbutanoyl-CoA(4-) + dihydrolipoamide <=> S-(2-Methylbutanoyl)-dihydrolipoamide + CoA  (cytosol)
   Genes: BUB60_RS07205

5. acyl-CoA dehydrogenase (Isobutiryl-CoA) (ACOADH2), EC 1.3.8.1
   2 isobutyryl-CoA(4-) + O2 => 2 2-Methylprop-2-enoyl-CoA + 2 H2O  (cytosol)
   Genes: BUB60_RS18325 or BUB60_RS14590 or BUB60_RS02610

6. dihydroxy-acid dehydratase (2,3-dihydroxy-3-methylbutanoate) (DHAD1), EC 4.2.1.9
   (R)-2,3-Dihydroxy-3-methylbutanoate => 3-methyl-2-oxobutanoate + H2O  (cytosol)
   Genes: BUB60_RS08985 or BUB60_RS03500

7. 3-methyl-2-oxobutanoate synthase (3MOBS), EC 2.3.3.13, 4.1.3.12
   3-Carboxy-3-hydroxy-4-methylpentanoate + CoA + H+ <=> 3-methyl-2-oxobutanoate + Acetyl-CoA + H2O  (cytosol)
   Genes: BUB60_RS09235 or BUB60_RS16340 or BUB60_RS18520

8. Valine Transaminase (VALTA), EC 2.6.1.42, 2.6.1.6
   2-Oxoglutarate + L-valine <=> 3-methyl-2-oxobutanoate + L-glutamate  (cytosol)
   Genes: BUB60_RS16335

9. Isoleucine Transaminase (ILETA), EC 2.6.1.42
   2-Oxoglutarate + L-isoleucine <=> 3-methyl-2-oxopentanoate + L-glutamate  (cytosol)
   Genes: BUB60_RS16335

10. 2-oxoisovalerate dehydrogenase (acylating; 3-methyl-2-oxopentanoate) (OIVD3), EC 1.2.1.25
   3-methyl-2-oxopentanoate + CoA + NAD+ => 2-methylbutanoyl-CoA(4-) + CO2 + NADH  (cytosol)

11. (S)-2-methylbutanoyl-CoA:oxygen 2,3-oxidoreductase (ACOAD20), EC 1.3.8.1
   2 2-methylbutanoyl-CoA(4-) + O2 => 2 2-methylcrotonoyl-CoA(4-) + 2 H2O  (cytosol)
   Genes: BUB60_RS18325 or BUB60_RS02610 or BUB60_RS14590

12. Leucine Transaminase (LEUTA), EC 2.6.1.42, 2.6.1.6, 2.6.1.67
   2-Oxoglutarate + L-leucine <=> 4-methyl-2-oxopentanoate + L-glutamate  (cytosol)
   Genes: BUB60_RS16335

13. Dihydroxy-acid dehydratase (2,3-dihydroxy-3-methylpentanoate) (DHAD2), EC 4.2.1.9
   (R)-2,3-Dihydroxy-3-methylpentanoate => 3-methyl-2-oxopentanoate + H2O  (cytosol)
   Genes: BUB60_RS08985 or BUB60_RS03500

14. 2-methylpropanoyl-coa[c]:enzyme N6-(dihydrolipoyl)lysine (DHLCOALT), EC 2.3.1.168
   dihydrolipoamide + isobutyryl-CoA(4-) <=> S-(2-Methylpropanoyl)-dihydrolipoamide + CoA  (cytosol)
   Genes: BUB60_RS07205

15. 3-isopropylmalate dehydrogenase (EC 1.1.1.85) (IPMDr)
   3-Carboxy-2-hydroxy-4-methylpentanoate + NAD+ <=> 3-Carboxy-4-methyl-2-oxopentanoate + H+ + NADH  (cytosol)
   Genes: BUB60_RS18500

16. 3-isopropylmalate dehydratase (IPPMIa), EC 4.2.1.33
   3-Carboxy-2-hydroxy-4-methylpentanoate <=> 2-Isopropylmaleate + H2O  (cytosol)
   Genes: (BUB60_RS18505 or BUB60_RS15600) or (BUB60_RS15605 or BUB60_RS18510) or ((BUB60_RS18510 or BUB60_RS15605) and (BUB60_RS15600 or BUB60_RS18505))

17. 2-isopropylmalate hydratase (IPPMIb), EC 4.2.1.33
   2-Isopropylmaleate + H2O <=> 3-Carboxy-3-hydroxy-4-methylpentanoate  (cytosol)
   Genes: (BUB60_RS18505 or BUB60_RS15600) or (BUB60_RS15605 or BUB60_RS18510) or ((BUB60_RS15600 or BUB60_RS18505) and (BUB60_RS15605 or BUB60_RS18510))

18. ketol-acid reductoisomerase (2,3-dihydroxy-3-methylbutanoate) (KARA1), EC 1.1.1.86
   (R)-2,3-Dihydroxy-3-methylbutanoate + NADP+ <=> (S)-2-Acetolactate + H+ + NADPH  (cytosol)
   Genes: BUB60_RS03495

19. 2-Acetolactate pyruvate-lyase (carboxylating) (ACLS_b), EC 2.2.1.6
   (S)-2-Acetolactate + Thiamine diphosphate <=> Hydroxy ethyl Thiamin diphosphate + Pyruvate  (cytosol)
   Genes: BUB60_RS03490 and BUB60_RS03485

20. (S)-2-Aceto-2-hydroxybutanoate pyruvate-lyase (carboxylating) (ACHBPL), EC 2.2.1.6
   2-Oxobutanoate + Hydroxy ethyl Thiamin diphosphate <=> (S)-2-Aceto-2-hydroxybutanoate + Thiamine diphosphate  (cytosol)
   Genes: BUB60_RS03485 and BUB60_RS03490

21. pyruvatethiamin diphosphate acetaldehydetransferase (ACLS_a), EC 2.2.1.6
   H+ + Pyruvate + Thiamine diphosphate => CO2 + Hydroxy ethyl Thiamin diphosphate  (cytosol)
   Genes: (BUB60_RS03490 and BUB60_RS03485) or (unknown gene and BUB60_RS13555)

22. Lipoamide synthase (LPAMS), EC 1.2.4.1
   S-Acetyldihydrolipoamide + Thiamine diphosphate => Hydroxy ethyl Thiamin diphosphate + lipoamide  (cytosol)
   Genes: BUB60_RS13555 and unknown gene

23. (S)-2-Acetolactate isomerase (ALACI), EC 5.4.99.3, 1.1.1.86
   (S)-2-Acetolactate <=> 2-Oxo-3-hydroxyisovalerate  (cytosol)
   Genes: BUB60_RS03495

24. ketol-acid reductoisomerase (2,3-dihydroxy-3-methylbutanoate) (KARA3), EC 1.1.1.86
   (R)-2,3-Dihydroxy-3-methylbutanoate + NADP+ <=> 2-Oxo-3-hydroxyisovalerate + H+ + NADPH  (cytosol)
   Genes: BUB60_RS03495

25. 2-Methylacetyl-CoA thiolase (MACCOAT), EC 2.3.1.16
   2-methylacetoacetyl-CoA(4-) + CoA => Acetyl-CoA + Propanoyl-CoA  (cytosol)
   Genes: BUB60_RS03920 or BUB60_RS03865

26. 3-oxoacid CoA-transferase (Succinyl-CoA: acetoacetate) (OCOAT1r), EC 2.8.3.5
   Acetoacetate + Succinyl-CoA <=> Acetoacetyl-CoA + Succinate  (cytosol)
   Genes: (unknown gene and (BUB60_RS03805 or BUB60_RS18345)) or (BUB60_RS18340 or BUB60_RS03810)